Organism: Homo sapiens

Components:
1. NUP42 (Nucleoporin NUP42, UniProt O15504)
2. RAE1 (mRNA export factor RAE1, UniProt P78406)
3. GLE1 (mRNA export factor GLE1, UniProt Q53GS7)
4. NXF2 (Nuclear RNA export factor 2, UniProt Q9GZY0)
5. NXT1 (NTF2-related export protein 1, UniProt Q9UKK6)

hu.MAP: huMAP3_06811.1
Evidence: machine learning method evidence used in automatic assertion (ECO:0008004)

Complex: Predicted complex GLE1-NUP42-NXF2-NXT1 and others
Complex Portal accession: CPX-16467